Pisolithus albus SI12 v1.0 (Pisalb1)
====================================

Carbohydrate-active enzymes of this genome, by CAZy family (JGI protein ids).
Taxonomy ID: 178870
Lineage: cellular organisms; Eukaryota; Opisthokonta; Fungi; Dikarya; Basidiomycota; Agaricomycotina; Agaricomycetes; Agaricomycetidae; Boletales; Sclerodermatineae; Pisolithaceae; Pisolithus
PMID: 36811946
Glycoside Hydrolases (GH) in 110 proteins; GlycosylTransferases (GT) in 90 proteins; Polysaccharide Lyases (PL) in 5 proteins; Carbohydrate Esterases (CE) in 11 proteins; Auxiliary Activitys (AA) in 27 proteins; Carbohydrate-Binding Modules (CBM) in 19 proteins

GH2 (1): 2155856
GH3 (3): 1169311; 2388809; 2405082
GH5 (12): 1912604; 2154553; 2369135; 1011962; 2229388; 2386725; 933636; 2173247; 2511753; 2372042; 2359072; 2177668
GH9 (1): 2156677
GH13 (4): 2178270; 1043378; 2389904; 987966
GH13+GH133 (1): 2390468
GH13+GT5 (1): 2384330
GH15 (1): 2529421
GH15+CBM20 (1): 2331051
GH16 (17): 935201; 2159807; 2137642; 2388590; 2153394; 2389080; 2367651; 2173116; 2232662; 2254877; 2388657; 2389310; 35123; 2338312; 2473409; 2157940; 2384822
GH17 (3): 2316295; 2270202; 2301383
GH18 (4): 2226301; 2482013; 597265; 1663119
GH18+CBM5 (3): 2389424; 2179086; 2177599
GH20 (1): 1327080
GH25 (2): 2309079; 2177397
GH27 (7): 2545667; 2272192; 2246320; 2246424; 2577201; 346113; 2367770
GH28 (2): 1177910; 190299
GH29 (1): 2580220
GH30 (1): 2169582
GH31 (1): 2297343
GH35 (1): 2449257
GH37 (8): 2387671; 2366031; 2368336; 2172502; 2429324; 2429330; 2195735; 2480512
GH38 (1): 2313008
GH43 (1): 1718703
GH45 (1): 2159716
GH47 (4): 2309403; 2309446; 2385033; 2363948
GH55 (3): 2373358; 2162644; 956755
GH63 (1): 2154565
GH71 (1): 2286787
GH72+CBM43 (1): 2275039
GH79 (5): 1193318; 2364658; 2170587; 1880443; 2168789
GH85 (1): 2302650
GH89 (1): 2569606
GH92 (2): 2166750; 2175846
GH95 (2): 2159555; 2179448
GH128 (1): 2156215
GH152 (2): 2180806; 2418674
GH195 (1): 2200170
GHnc (3): 2385944; 2373484; 2472691
GT1 (3): 2448065; 2125686; 2384421
GT2 (13): 2159435; 2254284; 2466490; 2387440; 2385352; 2311929; 2221566; 2517374; 1434248; 2489924; 2551012; 2531238; 2551094
GT3 (1): 2227789
GT4 (5): 2172584; 2255764; 2385561; 2211943; 2165321
GT8 (3): 2320622; 2346143; 46077
GT15 (3): 2248546; 2427591; 2160937
GT20 (19): 2368061; 2301296; 2442039; 973755; 2372096; 1623154; 2204468; 2368053; 2199426; 974694; 2368057; 2281865; 2270025; 2390115; 2284144; 974200; 2301278; 2363379; 2196980
GT21 (1): 37067
GT22 (4): 2242703; 2154952; 2544230; 2229480
GT24 (1): 2251845
GT31 (1): 2152964
GT32 (1): 1231431
GT33 (1): 2274974
GT35 (2): 1120692; 2439729
GT39 (6): 2387034; 2449493; 2254636; 2297888; 2388385; 2171304
GT41 (1): 2453676
GT48 (1): 691556
GT50 (1): 2384391
GT57 (3): 1379919; 2155541; 2429462
GT58 (2): 2154350; 2471339
GT59 (1): 2447933
GT66 (1): 2365830
GT76 (1): 2483252
GT90 (7): 2168746; 2163246; 2368735; 4265; 2545134; 2311826; 2153247
GTnc (7): 2297585; 2156582; 2377785; 2158107; 2522694; 2235204; 2586087
PL14 (3): 2323483; 2323486; 2233437
PL35 (1): 2209764
PL38 (1): 2158095
CE4 (7): 2360243; 2175598; 2385665; 2158491; 24223; 1509971; 2167888
CE9 (2): 2296741; 2291081
CE16 (1): 2386187
CEnc (1): 2368337
AA1 (9): 2394501; 2389769; 1579779; 2381207; 2342905; 2361096; 2342793; 2472248; 731223
AA2 (1): 2225443
AA3 (6): 2533819; 2577277; 2105637; 2488767; 989872; 2368255
AA5 (4): 2234970; 2362082; 1565628; 2193391
AA6 (2): 3804; 2207196
AA9 (3): 2159385; 2158729; 2575517
AA14 (2): 2171051; 2454331
CBM12 (1): 1424417
CBM13 (4): 2358149; 2190684; 2367539; 140397
CBM18+GH16 (1): 2387273
CBM21 (1): 1481108
CBM48 (1): 1282651
CBM48+GH13 (1): 2219307
CBM50 (3): 2526895; 2183275; 2408950
CBM50+CBM50 (1): 311748
CBMnc (1): 2389203